Organism: Psychroserpens burtonensis. Proteins placed by automatic annotation (unreviewed entries).

Sub-pathway: D-glyceraldehyde 3-phosphate and beta-D-fructose 6-phosphate from D-ribose 5-phosphate and D-xylulose 5-phosphate (non-oxidative stage)
Step 2 of 3: transaldolase (EC 2.2.1.2). Genes: fsa (ES692_09495, A0A5C7B8H9)
  D-sedoheptulose 7-phosphate + D-glyceraldehyde 3-phosphate = D-erythrose 4-phosphate + beta-D-fructose 6-phosphate [RHEA:17053]

Pathway: pentose phosphate pathway (carbohydrate degradation) in Psychroserpens burtonensis.
